# Redox homeostasis > thiol-based redox regulation > thioredoxin reductase activities

Organism: Utricularia gibba
Source: MapMan bin assignment (PLAZA 5.0)

Redox homeostasis > thiol-based redox regulation > thioredoxin reductase activities > NADPH-dependent thioredoxin reductase (2):
unitig_748.g8440, unitig_26.g9049

Redox homeostasis > thiol-based redox regulation > thioredoxin reductase activities > ferredoxin-dependent thioredoxin reductase (FTR) complex (3):
- unitig_62.g23432
- unitig_699.g19828
- unitig_52.g17602

Identifier: 10.4.1
Parent bin: Redox homeostasis > thiol-based redox regulation
Child terms with annotated genes: Redox homeostasis > thiol-based redox regulation > thioredoxin reductase activities > NADPH-dependent thioredoxin reductase (2); Redox homeostasis > thiol-based redox regulation > thioredoxin reductase activities > ferredoxin-dependent thioredoxin reductase (FTR) complex (3)
